Pyruvate metabolism - Haloterrigena turkmenica
KEGG pathway htu00620
Organism: Haloterrigena turkmenica (Prokaryotes > Archaea > Methanobacteriota > Haloterrigena)
Derived from the reference map by orthology, which does not show that the pathway is active here.
Class: Metabolism > Carbohydrate metabolism

Pyruvate oxidation, pyruvate => acetyl-CoA (module M00307, complete in this genome):
1) Pyruvate + Thiamin diphosphate => 2-(alpha-Hydroxyethyl)thiamine diphosphate. Pyruvate + Thiamin diphosphate <=> 2-(alpha-Hydroxyethyl)thiamine diphosphate + CO2 (R00014, EC 1.2.4.1). Catalysed by pyruvate dehydrogenase E1 component subunit alpha: Htur_3008, Htur_3597; pyruvate dehydrogenase E1 component subunit beta: Htur_3596.
2) 2-(alpha-Hydroxyethyl)thiamine diphosphate + Enzyme N6-(lipoyl)lysine <=> [Dihydrolipoyllysine-residue acetyltransferase] S-acetyldihydrolipoyllysine + Thiamin diphosphate (R03270, EC 1.2.4.1). Catalysed by pyruvate dehydrogenase E1 component subunit alpha: Htur_3008, Htur_3597; pyruvate dehydrogenase E1 component subunit beta: Htur_3596.
3) [Dihydrolipoyllysine-residue acetyltransferase] S-acetyldihydrolipoyllysine <=> Acetyl-CoA + Enzyme N6-(dihydrolipoyl)lysine. Acetyl-CoA + Enzyme N6-(dihydrolipoyl)lysine <=> CoA + [Dihydrolipoyllysine-residue acetyltransferase] S-acetyldihydrolipoyllysine (R02569, EC 2.3.1.12). Catalysed by pyruvate dehydrogenase E2 component (dihydrolipoyllysine-residue acetyltransferase): Htur_3595.
Alternative to steps 1-3: Pyruvate => Acetyl-CoA. Pyruvate + CoA + NAD+ <=> Acetyl-CoA + CO2 + NADH + H+ (R00209, EC 1.2.1.104). Catalysed by pyruvate dehydrogenase E1 component subunit alpha: Htur_3008, Htur_3597; pyruvate dehydrogenase E1 component subunit beta: Htur_3596; dihydrolipoyl dehydrogenase: Htur_3594, Htur_4147; pyruvate dehydrogenase E2 component (dihydrolipoyllysine-residue acetyltransferase): Htur_3595. Alternatively: 2 Reduced ferredoxin + Acetyl-CoA + CO2 + 2 H+ <=> 2 Oxidized ferredoxin + Pyruvate + CoA (R01196, EC 1.2.7.1, 1.2.7.11). Catalysed by pyruvate ferredoxin oxidoreductase alpha subunit: Htur_1442; pyruvate ferredoxin oxidoreductase beta subunit: Htur_1443; 2-oxoglutarate/2-oxoacid ferredoxin oxidoreductase subunit alpha: Htur_1986; 2-oxoglutarate/2-oxoacid ferredoxin oxidoreductase subunit beta: Htur_1985.
4) Enzyme N6-(dihydrolipoyl)lysine <=> Enzyme N6-(lipoyl)lysine. Enzyme N6-(dihydrolipoyl)lysine + NAD+ <=> Enzyme N6-(lipoyl)lysine + NADH + H+ (R07618, EC 1.8.1.4). Catalysed by dihydrolipoyl dehydrogenase: Htur_3594, Htur_4147.

CAM (Crassulacean acid metabolism), dark (module M00168, complete in this genome):
1) Phosphoenolpyruvate + CO2 => Oxaloacetate. Orthophosphate + Oxaloacetate <=> H2O + Phosphoenolpyruvate + CO2 (R00345, EC 4.1.1.31). Catalysed by phosphoenolpyruvate carboxylase: Htur_2494, Htur_4375, Htur_4721.
2) Oxaloacetate <=> (S)-Malate. (S)-Malate + NAD+ <=> Oxaloacetate + NADH + H+ (R00342, EC 1.1.1.37). Catalysed by malate dehydrogenase: Htur_3728.

Further reactions:
(S)-Malate <=> Pyruvate + CO2. (S)-Malate + NADP+ <=> Pyruvate + CO2 + NADPH + H+ (R00216, EC 1.1.1.40). Catalysed by malate dehydrogenase (oxaloacetate-decarboxylating)(NADP+): Htur_2471, Htur_2118.
Pyruvate <=> Phosphoenolpyruvate. ATP + Pyruvate + H2O <=> AMP + Phosphoenolpyruvate + Orthophosphate (R00199, EC 2.7.9.2). Catalysed by pyruvate, water dikinase: Htur_0801, Htur_4720, Htur_4402.
Phosphoenolpyruvate => Pyruvate. ATP + Pyruvate <=> ADP + Phosphoenolpyruvate (R00200, EC 2.7.1.40). Catalysed by pyruvate kinase: Htur_0844.
Acetyl phosphate => Acetate. Acetyl phosphate + H2O <=> Acetate + Orthophosphate (R00317, EC 3.6.1.7). Catalysed by acylphosphatase: Htur_2447.
Acetate <=> Acetyl-CoA. ATP + Acetate + CoA <=> ADP + Acetyl-CoA + Orthophosphate (R00229, EC 6.2.1.13). Catalysed by acetate---CoA ligase (ADP-forming): Htur_1637.
Acetate <=> Acetyl adenylate. ATP + Acetate <=> Diphosphate + Acetyl adenylate (R00316, EC 6.2.1.1). Catalysed by acetyl-CoA synthetase: Htur_4369, Htur_1946, Htur_0976, Htur_1099, Htur_0011, Htur_1328, Htur_0978.
Acetyl adenylate <=> Acetyl-CoA. Acetyl adenylate + CoA <=> AMP + Acetyl-CoA (R00236, EC 6.2.1.1). Catalysed by acetyl-CoA synthetase: Htur_4369, Htur_1946, Htur_0976, Htur_1099, Htur_0011, Htur_1328, Htur_0978.
Acetyl-CoA => Acetoacetyl-CoA. 2 Acetyl-CoA <=> CoA + Acetoacetyl-CoA (R00238, EC 2.3.1.9). Catalysed by acetyl-CoA C-acetyltransferase: Htur_1711, Htur_5165, Htur_3786, Htur_1926, Htur_4421, Htur_0896, Htur_4195, Htur_3781, Htur_2242, Htur_1277, Htur_2721.
Acetyl-CoA => Malonyl-CoA. ATP + Acetyl-CoA + HCO3- <=> ADP + Orthophosphate + Malonyl-CoA (R00742, EC 6.4.1.2). Catalysed by acetyl-CoA/propionyl-CoA/long-chain acyl-CoA carboxylase, biotin carboxylase, biotin carboxyl carrier protein: Htur_1729.
Acetyl-CoA => alpha-Isopropylmalate. alpha-Isopropylmalate + CoA <=> Acetyl-CoA + 3-Methyl-2-oxobutanoic acid + H2O (R01213, EC 2.3.3.13). Catalysed by 2-isopropylmalate synthase: Htur_2770.
(R)-Lactate => Pyruvate. (R)-Lactate + 2 Ferricytochrome c <=> Pyruvate + 2 Ferrocytochrome c + 2 H+ (R00197, EC 1.1.2.4). Catalysed by D-lactate dehydrogenase (cytochrome): Htur_1975.
Oxaloacetate <=> Phosphoenolpyruvate. ATP + Oxaloacetate <=> ADP + Phosphoenolpyruvate + CO2 (R00341, EC 4.1.1.49). Catalysed by phosphoenolpyruvate carboxykinase (ATP): Htur_1510, Htur_4871.
Phosphoenolpyruvate => Pyruvate. Nucleoside triphosphate + Pyruvate <=> NDP + Phosphoenolpyruvate (R02320, EC 2.7.1.40). Catalysed by pyruvate kinase: Htur_0844.
(S)-Malate <=> Fumarate. (S)-Malate <=> Fumarate + H2O (R01082, EC 4.2.1.2). Catalysed by fumarate hydratase, class II: Htur_1812.
(S)-Lactate => Acetate. (S)-Lactate + Oxygen <=> Acetate + CO2 + H2O (R00319, EC 1.13.12.4). Catalysed by lactate 2-monooxygenase: Htur_2905.
Acetaldehyde <=> Acetate. Acetaldehyde + NAD+ + H2O <=> Acetate + NADH + H+ (R00710, EC 1.2.1.3). Catalysed by aldehyde dehydrogenase (NAD+): Htur_0498, Htur_4012, Htur_0525, Htur_1200, Htur_4196, Htur_4061, Htur_4733, Htur_4763, Htur_3822, Htur_0356.
Ethanol <=> Acetaldehyde. Ethanol + NAD+ <=> Acetaldehyde + NADH + H+ (R00754, EC 1.1.1.1). Catalysed by alcohol dehydrogenase: Htur_2867, Htur_2363, Htur_0196; alcohol dehydrogenase, propanol-preferring: Htur_3740.
(R)-S-Lactoylglutathione => (R)-Lactate. (R)-S-Lactoylglutathione + H2O <=> Glutathione + (R)-Lactate (R01736, EC 3.1.2.6). Catalysed by hydroxyacylglutathione hydrolase: Htur_3157, Htur_2513.
(R)-S-Lactoylglutathione <=> Methylglyoxal. (R)-S-Lactoylglutathione <=> Glutathione + Methylglyoxal (R02530, EC 4.4.1.5). Catalysed by lactoylglutathione lyase: Htur_4693, Htur_2432.
Ethanol <=> Acetaldehyde. Ethanol + 2 Ferricytochrome c <=> 2 Ferrocytochrome c + Acetaldehyde + 2 H+ (R05198, EC 1.1.2.8). Catalysed by alcohol dehydrogenase (cytochrome c): Htur_0673.

Compounds on the reference map, across all species:
Pyruvate; Acetyl-CoA; Acetate; Oxaloacetate; Succinate; Formate; Thiamin diphosphate; Phosphoenolpyruvate; Malonyl-CoA; Acetaldehyde; Fumarate; (S)-Malate; (S)-Lactate; Acetyl phosphate; (R)-Lactate; Acetoacetyl-CoA; (S)-Lactaldehyde; Ethanol; Methylglyoxal; (R)-Lactaldehyde; (R)-2-Hydroxybutane-1,2,4-tricarboxylate; (R)-2-Ethylmalate; alpha-Isopropylmalate; Acetylenedicarboxylate; (R)-S-Lactoylglutathione; 2-Hydroxyethylenedicarboxylate; 2-(alpha-Hydroxyethyl)thiamine diphosphate; Acetyl adenylate; 2-Propylmalate; Enzyme N6-(lipoyl)lysine; Enzyme N6-(dihydrolipoyl)lysine; [Dihydrolipoyllysine-residue acetyltransferase] S-acetyldihydrolipoyllysine

Modules complete in this genome:
CAM (Crassulacean acid metabolism), dark (M00168)
Pyruvate oxidation, pyruvate => acetyl-CoA (M00307)

Related pathways:
Glycolysis / Gluconeogenesis; Citrate cycle (TCA cycle); Fatty acid biosynthesis; Alanine, aspartate and glutamate metabolism; Glycine, serine and threonine metabolism; Valine, leucine and isoleucine biosynthesis; Lysine biosynthesis; Glyoxylate and dicarboxylate metabolism; Propanoate metabolism; Butanoate metabolism; Nicotinate and nicotinamide metabolism; Biosynthesis of enediyne antibiotics
